Gut microbiome atlas model msp_0895: Pentose phosphate pathway
Organism: Acetobacter sp. CAG:977 (metagenomic species pangenome msp_0895)
14 reactions.
The model file names no subsystems; reactions are grouped by the subsystem or pathway that their identifiers have in BiGG, VMH, KEGG or MetaCyc, so a group may be only a fragment of its pathway.

reaction | equation | compartment | EC | gene rule | PMID
ATP:D-ribose 5-phosphotransferase | ATP + D-Ribose → ADP + ribose-5-phosphate | cytosol | 2.7.1.15 | - | -
ATP:D-ribose-5-phosphate pyrophosphotransferase | ATP + ribose-5-phosphate → AMP + PRPP | cytosol | 2.7.6.1 | - | -
D-Ribose-5-phosphate ketol-isomerase | ribose-5-phosphate ⇌ D-Ribulose5-phosphate | cytosol | 5.3.1.6 | - | -
D-Ribulose-5-phosphate 3-epimerase | D-Ribulose5-phosphate ⇌ D-Xylulose5-phosphate | cytosol | 5.1.3.1 | - | -
D-Ribose 1,5-phosphomutase | Ribose 1-phosphate ⇌ ribose-5-phosphate | cytosol | 5.4.2.2, 5.4.2.7 | - | -
beta-D-Glucose:NAD+ 1-oxoreductase | NAD + beta-D-Glucose ⇌ NADH + H+ + Gluconolactone | cytosol | 1.1.1.47 | - | -
beta-D-Glucose:NADP+ 1-oxoreductase | NADP + beta-D-Glucose ⇌ NADPH + H+ + Gluconolactone | cytosol | 1.1.1.47 | - | -
ATP:2-dehydro-3-deoxy-D-gluconate 6-phosphotransferase | ATP + 2-keto-3-deoxygluconate → ADP + 2-Keto-3-deoxy-6-phosphogluconate | cytosol | 2.7.1.45 | - | -
2-Deoxy-D-ribose 1-phosphate 1,5-phosphomutase | deoxyribose-1-phosphate ⇌ deoxyribose-5-phosphate | cytosol | 5.4.2.7 | - | -
2-Deoxy-D-ribose-5-phosphate acetaldehyde-lyase | deoxyribose-5-phosphate ⇌ Acetaldehyde + Glyceraldehyde3-phosphate | cytosol | 4.1.2.4 | - | -
Sedoheptulose-7-phosphate:D-glyceraldehyde-3-phosphate | Glyceraldehyde3-phosphate + Sedoheptulose7-phosphate → ribose-5-phosphate + D-Xylulose5-phosphate | cytosol | 2.2.1.1 | - | -
Sedoheptulose-7-phosphate:D-glyceraldehyde-3-phosphate | Glyceraldehyde3-phosphate + Sedoheptulose7-phosphate ⇌ D-fructose-6-phosphate + D-Erythrose4-phosphate | cytosol | 2.2.1.2 | - | -
Deoxyribokinase | ADP + deoxyribose-5-phosphate ⇌ ATP + Thyminose | cytosol | 2.7.1.15 | - | -
glycerate kinase | ATP + Glycerate → ADP + 2-Phospho-D-glycerate | cytosol | 2.7.1.31 | - | -